Tyrosine, Tryptophan, and Phenylalanine Metabolism in Croceicoccus marinus E4A9
Subsystem of EMBL GEMs Croceicoccus marinus E4A9, a genome-scale metabolic model of Croceicoccus marinus E4A9. It holds 20 reactions and 22 genes.
The model file names no subsystems; reactions are grouped by the subsystem or pathway that their identifiers have in BiGG, VMH, KEGG or MetaCyc, so a group may be only a fragment of its pathway.

1. 3-deoxy-D-arabino-heptulosonate 7-phosphate synthetase, EC 2.5.1.54
   D-Erythrose 4-phosphate + H2O + Phosphoenolpyruvate -> 2-Dehydro-3-deoxy-D-arabino-heptonate 7-phosphate + Phosphate  (cytosol)
   Genes: WP_066845997.1

2. 3-dehydroquinate synthase, EC 4.2.3.4
   2-Dehydro-3-deoxy-D-arabino-heptonate 7-phosphate -> 3-Dehydroquinate + Phosphate  (cytosol)
   Genes: WP_066848831.1 or WP_083987829.1

3. 3-dehydroquinate dehydratase, irreversible, EC 4.2.1.10
   3-Dehydroquinate -> 3-Dehydroshikimate + H2O  (cytosol)
   Genes: WP_066844088.1 or WP_066848562.1

4. Shikimate dehydrogenase, EC 1.1.1.282
   3-Dehydroshikimate + H+ + NADPH <-> NADP+ + Shikimate  (cytosol)
   Genes: WP_066847452.1

5. Shikimate kinase, EC 2.7.1.71
   ATP + Shikimate -> ADP + H+ + Shikimate 5-phosphate  (cytosol)
   Genes: WP_083987829.1

6. 3-phosphoshikimate 1-carboxyvinyltransferase, EC 2.5.1.19
   Phosphoenolpyruvate + Shikimate 5-phosphate <-> 5-O-(1-Carboxyvinyl)-3-phosphoshikimate + Phosphate  (cytosol)
   Genes: WP_066843746.1

7. Chorismate synthase, EC 4.2.3.5
   5-O-(1-Carboxyvinyl)-3-phosphoshikimate -> Chorismate + Phosphate  (cytosol)
   Genes: WP_087910436.1

8. Anthranilate synthase, EC 4.1.3.27
   Chorismate + L-Glutamine -> Anthranilate + L-Glutamate + H+ + Pyruvate  (cytosol)
   Genes: WP_066843705.1 and WP_066843708.1

9. Anthranilate phosphoribosyltransferase, EC 2.4.2.18
   Anthranilate + 5-Phospho-alpha-D-ribose 1-diphosphate -> Diphosphate + N-(5-Phospho-D-ribosyl)anthranilate  (cytosol)
   Genes: WP_066843702.1

10. Phosphoribosylanthranilate isomerase (irreversible), EC 5.3.1.24
   N-(5-Phospho-D-ribosyl)anthranilate -> 1-(2-Carboxyphenylamino)-1-deoxy-D-ribulose 5-phosphate  (cytosol)
   Genes: WP_066843290.1

11. Indole-3-glycerol-phosphate synthase, EC 4.1.1.48
   1-(2-Carboxyphenylamino)-1-deoxy-D-ribulose 5-phosphate + H+ -> C'-(3-Indolyl)-glycerol 3-phosphate + CO2 + H2O  (cytosol)
   Genes: WP_066843699.1

12. Tryptophan synthase (indoleglycerol phosphate), EC 4.2.1.20
   C'-(3-Indolyl)-glycerol 3-phosphate + L-Serine -> Glyceraldehyde 3-phosphate + H2O + L-Tryptophan  (cytosol)
   Genes: WP_066843284.1 and WP_066843288.1

13. Tryptophan synthase (indoleglycerol phosphate), EC 4.2.1.20
   C'-(3-Indolyl)-glycerol 3-phosphate -> Glyceraldehyde 3-phosphate + Indole  (cytosol)
   Genes: WP_066843284.1

14. Tryptophan synthase (indole), EC 4.2.1.20
   Indole + L-Serine -> H2O + L-Tryptophan  (cytosol)
   Genes: WP_066843288.1

15. Phenylalanine transaminase, EC 2.6.1.9
   2-Oxoglutarate + L-Phenylalanine <-> L-Glutamate + Phenylpyruvate  (cytosol)
   Genes: WP_066846435.1 or WP_066848113.1 or WP_066850430.1 or WP_083988058.1

16. Tyrosine transaminase, EC 2.6.1.1, 2.6.1.5, 2.6.1.57
   2-Oxoglutarate + L-Tyrosine <-> 3-(4-Hydroxyphenyl)pyruvate + L-Glutamate  (cytosol)
   Genes: WP_066846435.1 or WP_066848113.1 or WP_083988058.1

17. Indolepyruvate ferredoxin oxidoreductase (phenylpyvurate)
   CoA + Phenylpyruvate + Ferredoxin (oxidized form 4:2) <-> CO2 + H+ + Phenylacetyl-CoA + Ferredoxin (reduced form 4:2)  (cytosol)

18. Chorismate mutase, EC 5.4.99.5
   Chorismate -> Prephenate  (cytosol)
   Genes: WP_087910542.1

19. Prephenate dehydrogenase, EC 1.3.1.12
   NAD+ + Prephenate -> 3-(4-Hydroxyphenyl)pyruvate + CO2 + NADH  (cytosol)
   Genes: WP_066843746.1 or WP_066846439.1 or WP_087910542.1

20. Prephenate dehydratase, EC 4.2.1.91
   H+ + Prephenate -> CO2 + H2O + Phenylpyruvate  (cytosol)
   Genes: WP_066841889.1

Genes: WP_066843702.1, WP_066843705.1, WP_066843708.1, WP_087910542.1, WP_087910436.1, WP_066845997.1, WP_066848831.1, WP_083987829.1, WP_066844088.1, WP_066848562.1, WP_066843699.1, WP_066846435.1, WP_066848113.1, WP_066850430.1, WP_083988058.1, WP_066843746.1, WP_066846439.1, WP_066841889.1, WP_066843290.1, WP_066847452.1, WP_066843284.1, WP_066843288.1